A KEGG organism pathway
Organism: Methylomonas denitrificans (Prokaryotes > Bacteria > other Gammaproteobacteria > Methylomonas)
Projected from a reference pathway through KEGG orthologs, so not all of it need apply to this organism.

## Genes
rnc (JT25_004360): ribonuclease III [K03685; EC 3.1.26.3]
JT25_006855: oligoribonuclease [K13288; EC 3.1.-.-]
JT25_002380: kinase [K07178; EC 2.7.11.1]

The pathway described above: Ribosome biogenesis in eukaryotes - Methylomonas denitrificans
KEGG pathway mdn03008
Class: Genetic Information Processing > Translation
